Clusters of the STRING functional association network
Organism: Selaginella moellendorffii

Endopeptidase Clp complex, and Clp ATPase, C-terminal: clpP, D8QQY5_SELML, D8QWE3_SELML, D8QWE9_SELML, D8QWM9_SELML, D8QXF0_SELML, D8QXZ9_SELML, D8QZG3_SELML, D8R0V3_SELML, D8R4P7_SELML, D8R9Z0_SELML, D8RAY9_SELML, D8RC25_SELML, D8RD38_SELML, D8REL7_SELML, D8RFY5_SELML, D8RHD4_SELML, D8RI57_SELML, D8RK01_SELML, D8RKM5_SELML, D8RKQ6_SELML, D8RMC3_SELML, D8RUG3_SELML, D8RV14_SELML, D8S5I7_SELML, D8S6S2_SELML, D8S7T1_SELML, D8SAJ0_SELML, D8SE35_SELML, D8SER6_SELML, D8SEU7_SELML, D8SHA1_SELML, D8SK56_SELML, D8SLF3_SELML, D8SNL9_SELML, D8SPE0_SELML, D8SX32_SELML, D8T2X2_SELML, D8T452_SELML, D8T4G2_SELML, D8T7M4_SELML, D8T7M9_SELML, D8T7N5_SELML, D8TE96_SELML, D8TEJ9_SELML
Endopeptidase Clp complex, and Clp ATPase, C-terminal: clpP, D8QQY5_SELML, D8QWM9_SELML, D8QXZ9_SELML, D8QZG3_SELML, D8R0V3_SELML, D8R4P7_SELML, D8RAY9_SELML, D8RC25_SELML, D8RD38_SELML, D8REL7_SELML, D8RFY5_SELML, D8RHD4_SELML, D8RI57_SELML, D8RK01_SELML, D8RKM5_SELML, D8RMC3_SELML, D8RUG3_SELML, D8RV14_SELML, D8S5I7_SELML, D8S6S2_SELML, D8S7T1_SELML, D8SAJ0_SELML, D8SE35_SELML, D8SER6_SELML, D8SEU7_SELML, D8SHA1_SELML, D8SK56_SELML, D8SLF3_SELML, D8SNL9_SELML, D8SPE0_SELML, D8SX32_SELML, D8T2X2_SELML, D8T452_SELML, D8T4G2_SELML, D8T7M9_SELML, D8T7N5_SELML, D8TE96_SELML, D8TEJ9_SELML
Clp protease, and Clp ATPase, C-terminal: clpP, D8QQY5_SELML, D8QWM9_SELML, D8QXZ9_SELML, D8QZG3_SELML, D8R0V3_SELML, D8R4P7_SELML, D8RC25_SELML, D8RD38_SELML, D8REL7_SELML, D8RFY5_SELML, D8RI57_SELML, D8RKM5_SELML, D8RMC3_SELML, D8RUG3_SELML, D8RV14_SELML, D8S5I7_SELML, D8S7T1_SELML, D8SAJ0_SELML, D8SE35_SELML, D8SER6_SELML, D8SEU7_SELML, D8SHA1_SELML, D8SK56_SELML, D8SLF3_SELML, D8SNL9_SELML, D8SPE0_SELML, D8T2X2_SELML, D8T452_SELML, D8T4G2_SELML, D8T7M9_SELML, D8T7N5_SELML, D8TE96_SELML
Clp protease, and Clp, repeat (R) domain: clpP, D8QQY5_SELML, D8QWM9_SELML, D8QXZ9_SELML, D8QZG3_SELML, D8R0V3_SELML, D8R4P7_SELML, D8RC25_SELML, D8RD38_SELML, D8REL7_SELML, D8RFY5_SELML, D8RKM5_SELML, D8RMC3_SELML, D8RUG3_SELML, D8S5I7_SELML, D8S7T1_SELML, D8SER6_SELML, D8SEU7_SELML, D8SHA1_SELML, D8SK56_SELML, D8SLF3_SELML, D8SPE0_SELML, D8T2X2_SELML, D8T452_SELML, D8T4G2_SELML, D8T7M9_SELML, D8T7N5_SELML, D8TE96_SELML
Clp protease, and ATP-dependent Clp protease ATP-binding subunit CLPT1/2: clpP, D8QQY5_SELML, D8QWM9_SELML, D8QXZ9_SELML, D8QZG3_SELML, D8R4P7_SELML, D8RC25_SELML, D8RD38_SELML, D8REL7_SELML, D8RFY5_SELML, D8RMC3_SELML, D8RUG3_SELML, D8S7T1_SELML, D8SER6_SELML, D8SEU7_SELML, D8SHA1_SELML, D8SK56_SELML, D8SLF3_SELML, D8SPE0_SELML, D8T2X2_SELML, D8T452_SELML, D8T4G2_SELML, D8TE96_SELML
Clp protease: clpP, D8QQY5_SELML, D8QWM9_SELML, D8QXZ9_SELML, D8QZG3_SELML, D8RD38_SELML, D8REL7_SELML, D8RFY5_SELML, D8RMC3_SELML, D8S7T1_SELML, D8SEU7_SELML, D8SHA1_SELML, D8SLF3_SELML, D8SPE0_SELML, D8T2X2_SELML, D8T452_SELML, D8TE96_SELML
Clp protease: clpP, D8QQY5_SELML, D8QXZ9_SELML, D8RFY5_SELML, D8RMC3_SELML, D8S7T1_SELML, D8SEU7_SELML, D8SHA1_SELML, D8SLF3_SELML, D8SPE0_SELML, D8T452_SELML, D8TE96_SELML
ClpP, histidine active site: D8QQY5_SELML, D8QXZ9_SELML, D8S7T1_SELML, D8SEU7_SELML, D8TE96_SELML
Mixed, incl. Heat shock protein HslU, and Cobyrinic acid a,c-diamide synthase CbiA: D8RAY9_SELML, D8RHD4_SELML, D8RK01_SELML, D8S6S2_SELML, D8SX32_SELML, D8TEJ9_SELML
POTRA domain, and Surface antigen D15-like: D8R3W8_SELML, D8R3X0_SELML, D8RAH6_SELML, D8RAH9_SELML, D8RAN9_SELML
Hsp20/alpha crystallin family: D8QMQ4_SELML, D8QNX0_SELML, D8QTR5_SELML, D8QTW2_SELML, D8QXW0_SELML, D8QXY3_SELML, D8QY51_SELML, D8QZ48_SELML, D8RE90_SELML, D8RE92_SELML, D8RJR5_SELML, D8RKP3_SELML, D8RUP3_SELML, D8RUW0_SELML, D8RXW4_SELML, D8STT8_SELML, D8STU0_SELML, D8SYU5_SELML, D8T7L7_SELML
Heat shock protein 21-like, and Small heat shock protein: D8QMQ4_SELML, D8QNX0_SELML, D8QTW2_SELML, D8QXY3_SELML, D8QY51_SELML, D8QZ48_SELML, D8RE90_SELML, D8RE92_SELML, D8RJR5_SELML, D8RUP3_SELML, D8STT8_SELML, D8STU0_SELML
Heat shock protein 21-like, and ClpA/B, conserved site 1: D8QMQ4_SELML, D8QTW2_SELML, D8QXY3_SELML, D8QZ48_SELML, D8RE90_SELML, D8STU0_SELML
Mixed, incl. Endoplasmic reticulum lumen, and Glycoside hydrolase family 31: D8QXV8_SELML, D8QYK4_SELML, D8QYT1_SELML, D8R0G0_SELML, D8R5B2_SELML, D8R6C1_SELML, D8R6L7_SELML, D8R936_SELML, D8R9G2_SELML, D8RAC5_SELML, D8RBZ4_SELML, D8RCU6_SELML, D8RDD5_SELML, D8RDF2_SELML, D8RF84_SELML, SHD-1, D8RFU5_SELML, D8RFU7_SELML, D8RLA8_SELML, D8RLA9_SELML, D8RLB2_SELML, D8RQI9_SELML, D8RR18_SELML, D8RRZ7_SELML, D8RSC1_SELML, D8RSW7_SELML, D8RUL9_SELML, D8RVG4_SELML, D8RWZ0_SELML, D8RXN0_SELML, D8S0B3_SELML, D8S265_SELML, D8S2Q0_SELML, D8S2Q1_SELML, D8S2V7_SELML, D8S3P2_SELML, D8S4N1_SELML, D8S5J5_SELML, D8S5R4_SELML, D8S6E4_SELML, D8S8C5_SELML, D8S914_SELML, D8SDD9_SELML, SHD-2, D8SEH3_SELML, D8SJJ7_SELML, D8SP10_SELML, D8SPA1_SELML, D8SSF0_SELML, D8SSG4_SELML, D8SU60_SELML, D8SY09_SELML, D8SYH0_SELML, D8SZI8_SELML, D8T683_SELML, GT24A1, D8TCB9_SELML, D8TDW1_SELML, D8TEH2_SELML, D8TG32_SELML
Endoplasmic reticulum lumen, and Protein demannosylation: D8R0G0_SELML, D8R5B2_SELML, D8R6C1_SELML, D8RBZ4_SELML, D8RCU6_SELML, D8RDD5_SELML, D8RDF2_SELML, D8RF84_SELML, SHD-1, D8RFU5_SELML, D8RLA8_SELML, D8RLA9_SELML, D8RLB2_SELML, D8RQI9_SELML, D8RR18_SELML, D8RRZ7_SELML, D8RSC1_SELML, D8RSW7_SELML, D8RVG4_SELML, D8RWZ0_SELML, D8RXN0_SELML, D8S0B3_SELML, D8S265_SELML, D8S2Q0_SELML, D8S2Q1_SELML, D8S2V7_SELML, D8S3P2_SELML, D8S4N1_SELML, D8S5J5_SELML, D8S5R4_SELML, D8S6E4_SELML, D8S8C5_SELML, D8S914_SELML, D8SDD9_SELML, SHD-2, D8SEH3_SELML, D8SJJ7_SELML, D8SP10_SELML, D8SSF0_SELML, D8SSG4_SELML, D8SYH0_SELML, D8T683_SELML, D8TEH2_SELML, D8TG32_SELML
Endoplasmic reticulum lumen, and Protein demannosylation: D8R0G0_SELML, D8R5B2_SELML, D8R6C1_SELML, D8RBZ4_SELML, D8RDD5_SELML, D8RF84_SELML, SHD-1, D8RFU5_SELML, D8RLA8_SELML, D8RLA9_SELML, D8RLB2_SELML, D8RQI9_SELML, D8RR18_SELML, D8RRZ7_SELML, D8RSC1_SELML, D8RVG4_SELML, D8RWZ0_SELML, D8RXN0_SELML, D8S0B3_SELML, D8S265_SELML, D8S2Q0_SELML, D8S2Q1_SELML, D8S2V7_SELML, D8S3P2_SELML, D8S4N1_SELML, D8S5J5_SELML, D8S6E4_SELML, D8S8C5_SELML, D8S914_SELML, D8SDD9_SELML, SHD-2, D8SJJ7_SELML, D8SP10_SELML, D8SSF0_SELML, D8SYH0_SELML, D8T683_SELML, D8TEH2_SELML, D8TG32_SELML
Endoplasmic reticulum lumen, and Protein disulfide isomerase activity: D8R0G0_SELML, D8R5B2_SELML, D8R6C1_SELML, D8RBZ4_SELML, D8RDD5_SELML, D8RF84_SELML, SHD-1, D8RFU5_SELML, D8RLA8_SELML, D8RLA9_SELML, D8RLB2_SELML, D8RQI9_SELML, D8RRZ7_SELML, D8RSC1_SELML, D8RVG4_SELML, D8RXN0_SELML, D8S0B3_SELML, D8S265_SELML, D8S2Q0_SELML, D8S2Q1_SELML, D8S2V7_SELML, D8S3P2_SELML, D8S4N1_SELML, D8S6E4_SELML, D8S8C5_SELML, D8S914_SELML, D8SDD9_SELML, SHD-2, D8SJJ7_SELML, D8SP10_SELML, D8SYH0_SELML, D8T683_SELML, D8TEH2_SELML
Endoplasmic reticulum lumen, and KEN domain: D8R0G0_SELML, D8R5B2_SELML, D8R6C1_SELML, D8RBZ4_SELML, D8RDD5_SELML, D8RF84_SELML, SHD-1, D8RLA8_SELML, D8RLA9_SELML, D8RLB2_SELML, D8RQI9_SELML, D8RRZ7_SELML, D8RSC1_SELML, D8RVG4_SELML, D8RXN0_SELML, D8S265_SELML, D8S2Q0_SELML, D8S2Q1_SELML, D8S2V7_SELML, D8S3P2_SELML, D8S4N1_SELML, D8S6E4_SELML, D8S8C5_SELML, D8SDD9_SELML, SHD-2, D8SJJ7_SELML, D8SP10_SELML, D8TEH2_SELML
Mixed, incl. Endoplasmic reticulum chaperone complex, and Calreticulin: D8R5B2_SELML, D8R6C1_SELML, D8RBZ4_SELML, D8RF84_SELML, SHD-1, D8RLA8_SELML, D8RLA9_SELML, D8RLB2_SELML, D8RVG4_SELML, D8RXN0_SELML, D8S265_SELML, D8S2Q0_SELML, D8S2Q1_SELML, D8S2V7_SELML, D8S3P2_SELML, D8S4N1_SELML, D8S6E4_SELML, D8S8C5_SELML, D8SDD9_SELML, SHD-2, D8SJJ7_SELML, D8TEH2_SELML
Endoplasmic reticulum chaperone complex, and Calreticulin: D8R5B2_SELML, D8R6C1_SELML, D8RBZ4_SELML, D8RF84_SELML, SHD-1, D8RLA8_SELML, D8RLB2_SELML, D8RVG4_SELML, D8S265_SELML, D8S2Q0_SELML, D8S2Q1_SELML, D8S3P2_SELML, D8S4N1_SELML, D8S8C5_SELML, D8SDD9_SELML, SHD-2, D8SJJ7_SELML
Endoplasmic reticulum chaperone complex, and Interleukin-4 and Interleukin-13 signaling: D8R6C1_SELML, D8RBZ4_SELML, SHD-1, D8RLA8_SELML, D8RLB2_SELML, D8RVG4_SELML, D8S265_SELML, D8S2Q0_SELML, D8S2Q1_SELML, D8S3P2_SELML, D8SDD9_SELML, SHD-2
Endoplasmic reticulum chaperone complex, and Interleukin-4 and Interleukin-13 signaling: D8RBZ4_SELML, SHD-1, D8RVG4_SELML, D8S265_SELML, D8S2Q0_SELML, D8S2Q1_SELML
ERO1-like superfamily, and Protein disulphide isomerase: D8R0G0_SELML, D8RDD5_SELML, D8RQI9_SELML, D8RRZ7_SELML, D8RSC1_SELML
DnaJ protein P58IPK-like, and MIR motif: D8RCU6_SELML, D8RDF2_SELML, D8RSW7_SELML, D8S5R4_SELML, D8SEH3_SELML, D8SSG4_SELML
Glycoside hydrolase family 31, and Glucosidase 2 subunit beta-like: D8QXV8_SELML, D8QYK4_SELML, D8QYT1_SELML, D8R936_SELML, D8RAC5_SELML, D8RFU7_SELML, D8RUL9_SELML, D8SPA1_SELML, D8SY09_SELML, GT24A1, D8TCB9_SELML, D8TDW1_SELML
Glucosidase 2 subunit beta-like, and Glycosyl hydrolases family 31, active site: D8QYT1_SELML, D8RFU7_SELML, D8SY09_SELML, D8TCB9_SELML, D8TDW1_SELML
Mixed, incl. NAD(P)H-quinone oxidoreductase subunit T-like, and Chaperone protein AtJ6-like: D8QNL3_SELML, D8R8N8_SELML, D8S3I6_SELML, D8S5H9_SELML, D8SKY5_SELML, D8SVI3_SELML, D8T0M7_SELML, D8T7K7_SELML, D8TAY2_SELML, D8TDA6_SELML
Mixed, incl. NAD(P)H-quinone oxidoreductase subunit T-like, and 4Fe-4S single cluster domain of Ferredoxin I: D8QNL3_SELML, D8R8N8_SELML, D8S5H9_SELML, D8T7K7_SELML, D8TAY2_SELML
Domain of unknown function DUF3444, and Stress responsive A/B Barrel Domain: D8QSW0_SELML, D8R235_SELML, D8RNS2_SELML, D8S3I4_SELML, D8SUB2_SELML
Mixed, incl. Chaperone protein DnaJ 13, and DNAJC17, RNA recognition motif: D8QNK2_SELML, D8QTE6_SELML, D8QUM3_SELML, D8R4X1_SELML, D8RFX6_SELML, D8RNH2_SELML, D8RQ84_SELML, D8RTH2_SELML, D8S0T8_SELML, D8S0U2_SELML, D8S423_SELML, D8S7P1_SELML, D8SBG4_SELML, D8SBX3_SELML, D8SPD0_SELML, D8TDH0_SELML, D8TEX4_SELML
Mixed, incl. DNAJC17, RNA recognition motif, and DnaJ homolog subfamily C member 25-like: D8QNK2_SELML, D8QUM3_SELML, D8RTH2_SELML, D8S7P1_SELML, D8SBX3_SELML
Chaperone protein DnaJ 13, and E3 ligase, CCCH-type zinc finger: D8R4X1_SELML, D8RFX6_SELML, D8S0T8_SELML, D8S0U2_SELML, D8S423_SELML, D8SPD0_SELML
Mixed, incl. Other types of O-glycan biosynthesis, and Regulation of viral process: D8QNB9_SELML, D8QP79_SELML, D8QQC5_SELML, D8QRK0_SELML, CDF1B-1, RHD2L5-1, D8R6J6_SELML, D8R6S7_SELML, D8R8L3_SELML, D8RIK9_SELML, D8RMN3_SELML, D8RNQ4_SELML, D8RQ52_SELML, D8RSY1_SELML, D8RVG8_SELML, RRA1-1, D8RZH4_SELML, D8S270_SELML, D8S461_SELML, D8S533_SELML, D8S5L0_SELML, D8S5Y3_SELML, D8S6C8_SELML, D8S6P0_SELML, D8S8T3_SELML, CDF1B-2, D8SEB0_SELML, D8SHF4_SELML, D8SQ42_SELML, D8SXK4_SELML, D8SY95_SELML, D8SYP0_SELML, D8T0P8_SELML, D8T5P4_SELML, D8T639_SELML, D8T6E1_SELML, RRA1-2, D8TDF9_SELML, D8TF43_SELML
Mixed, incl. Other types of O-glycan biosynthesis, and Phospholipase A1 PLIP1/2/3, chloroplastic: D8QNB9_SELML, D8QP79_SELML, D8QQC5_SELML, CDF1B-1, RHD2L5-1, D8R6J6_SELML, D8R8L3_SELML, D8RIK9_SELML, D8RMN3_SELML, D8RNQ4_SELML, D8RSY1_SELML, D8RVG8_SELML, RRA1-1, D8S270_SELML, D8S5L0_SELML, D8S5Y3_SELML, D8S6C8_SELML, D8S6P0_SELML, D8S8T3_SELML, CDF1B-2, D8SHF4_SELML, D8SQ42_SELML, D8SXK4_SELML, D8SY95_SELML, D8SYP0_SELML, D8T0P8_SELML, D8T5P4_SELML, D8T6E1_SELML, RRA1-2, D8TDF9_SELML, D8TF43_SELML
Mixed, incl. Phospholipase A1 PLIP1/2/3, chloroplastic, and Positive regulation of isoprenoid metabolic process: D8QQC5_SELML, CDF1B-1, D8R8L3_SELML, D8RIK9_SELML, D8RMN3_SELML, D8RSY1_SELML, D8S5L0_SELML, D8S5Y3_SELML, D8S6P0_SELML, D8S8T3_SELML, CDF1B-2, D8SHF4_SELML, D8SQ42_SELML, D8SYP0_SELML, D8T5P4_SELML, D8T6E1_SELML, D8TDF9_SELML, D8TF43_SELML
Mixed, incl. Phospholipase A1 PLIP1/2/3, chloroplastic, and Positive regulation of isoprenoid metabolic process: D8QQC5_SELML, CDF1B-1, D8R8L3_SELML, D8RMN3_SELML, D8RSY1_SELML, D8S6P0_SELML, D8S8T3_SELML, CDF1B-2, D8SHF4_SELML, D8SQ42_SELML, D8SYP0_SELML, D8T5P4_SELML, D8TDF9_SELML
Mixed, incl. Positive regulation of isoprenoid metabolic process, and MATH/TRAF domain: CDF1B-1, D8R8L3_SELML, D8RMN3_SELML, D8RSY1_SELML, D8S6P0_SELML, D8S8T3_SELML, CDF1B-2, D8SYP0_SELML
Mixed, incl. RING finger protein Unkempt-like, and Pyruvate phosphate dikinase, AMP/ATP-binding domain: D8RIK9_SELML, D8S5L0_SELML, D8S5Y3_SELML, D8T6E1_SELML, D8TF43_SELML
Other types of O-glycan biosynthesis, and Low psii accumulation1 / Rep27: D8QNB9_SELML, D8QP79_SELML, RHD2L5-1, D8R6J6_SELML, D8RNQ4_SELML, D8RVG8_SELML, RRA1-1, D8S270_SELML, D8S6C8_SELML, D8SXK4_SELML, D8SY95_SELML, D8T0P8_SELML, RRA1-2
Mixed, incl. Glycosyltransferase HPAT/SRGT1-like, and Low psii accumulation1 / Rep27: D8QNB9_SELML, D8QP79_SELML, D8R6J6_SELML, D8RNQ4_SELML, D8S6C8_SELML, D8SXK4_SELML, D8SY95_SELML, D8T0P8_SELML
